One subsystem of EMBL GEMs Actinomadura rifamycini DSM 43936, a genome-scale metabolic model of Actinomadura rifamycini DSM 43936: 10 reactions and 11 genes.
The model file names no subsystems; reactions are grouped by the subsystem or pathway that their identifiers have in BiGG, VMH, KEGG or MetaCyc, so a group may be only a fragment of its pathway.

- 4-Hydroxybenzoate + H+ + NADPH + O2 => H2O + NADP+ + 3,4-Dihydroxybenzoate in the cytosol. 4 hydroxybenzoate NADPHoxygen oxidoreductase  3 hydroxylating (EC 1.14.13.33), encoded by WP_026406164.1.
- O2 + 3,4-Dihydroxybenzoate => 2 H+ + Cis,cis-Butadiene-1,2,4-tricarboxylate in the cytosol. Protocatechuate 3 4 dioxygenase (EC 1.13.11.3), encoded by WP_026406167.1 and WP_026406168.1.
- H+ + Cis,cis-Butadiene-1,2,4-tricarboxylate => 4-Carboxymuconolactone in the cytosol. MUCCY kt (EC 5.5.1.2), encoded by WP_026406166.1.
- H+ + 4-Carboxymuconolactone => CO2 + 5-Oxo-4,5-dihydrofuran-2-acetate in the cytosol. 4CMLCL kt (EC 4.1.1.44), encoded by WP_026406165.1.
- H2O + 5-Oxo-4,5-dihydrofuran-2-acetate => H+ + 3-Oxoadipate in the cytosol. 3-oxoadipate enol-lactone hydrolase (EC 3.1.1.24), encoded by WP_051300942.1 or WP_084551292.1.
- Succinyl-CoA + 3-Oxoadipate => 3-Oxoadipyl-CoA + Succinate in the cytosol. 3-oxoadipate CoA-transferase (EC 2.8.3.6), no gene assigned.
- H+ + NADH + O2 + Benzoate => NAD+ + Cis-1,2-Dihydroxycyclohexa-3,5-diene-1-carboxylate in the cytosol. Benzoate 1,2-dioxygenase (EC 1.14.12.10), no gene assigned.
- NAD+ + Cis-1,2-Dihydroxycyclohexa-3,5-diene-1-carboxylate => CO2 + NADH + Catechol in the cytosol. 1,2-dihydrodihydroxybenzoate dehydrogenase (EC 1.3.1.25), encoded by WP_026400964.1.
- 3-Dehydroshikimate => H2O + 3,4-Dihydroxybenzoate in the cytosol. Dehydroshikimate dehydratase (EC 4.2.1.118), encoded by WP_026402845.1.
- H+ + NADH + O2 + Vanillate => Formaldehyde + H2O + NAD+ + 3,4-Dihydroxybenzoate in the cytosol. Vanillateoxygen oxidoreductase  demethylating (EC 1.14.13.82), encoded by WP_026401937.1 and WP_026406247.1.

Genes: WP_026406165.1, WP_026406164.1, WP_026400964.1, WP_026402845.1, WP_026406166.1, WP_051300942.1, WP_084551292.1, WP_026406167.1, WP_026406168.1, WP_026401937.1, WP_026406247.1

Subsystem: Aromatic Compounds Degradation, B Ketoadipate pathway